L-methionine biosynthesis via de novo pathway in Candidatus Kuenenia stuttgartensis

Class: Amino-acid biosynthesis. Proteins placed by automatic annotation (unreviewed entries).

Sub-pathway: L-homoserine from L-aspartate
Step 1 of 3: aspartate kinase (EC 2.7.2.4). Genes: lysC (KSMBR1_3783, Q1Q5R5)
  L-aspartate + ATP = 4-phospho-L-aspartate + ADP [RHEA:23776]
Step 2 of 3: aspartate-semialdehyde dehydrogenase (EC 1.2.1.11). Genes: asd (KSMBR1_0648, A0A2C9CBS9)
  L-aspartate 4-semialdehyde + phosphate + NADP(+) = 4-phospho-L-aspartate + NADPH + H(+) [RHEA:24284]
Step 3 of 3: homoserine dehydrogenase (EC 1.1.1.3). Genes: hom (KSMBR1_0296, Q1Q4Z4)
  L-homoserine + NADP(+) = L-aspartate 4-semialdehyde + NADPH + H(+) [RHEA:15761]
